CDP-diacylglycerol biosynthesis in Shimia isoporae

Class: Phospholipid metabolism. Proteins placed by automatic annotation (unreviewed entries).

Sub-pathway: CDP-diacylglycerol from sn-glycerol 3-phosphate
Step 1 of 3: glycerol-3-phosphate 1-O-acyltransferase (EC 2.3.1.15). Genes: BXY66_0599 (A0A4R1NU59)
  sn-glycerol 3-phosphate + an acyl-CoA = a 1-acyl-sn-glycero-3-phosphate + CoA [RHEA:15325]
Step 3 of 3: phosphatidate cytidylyltransferase (EC 2.7.7.41). Genes: BXY66_1308 (A0A4R1NRA1)
  a 1,2-diacyl-sn-glycero-3-phosphate + CTP + H(+) = a CDP-1,2-diacyl-sn-glycerol + diphosphate [RHEA:16229]
